Purine salvage in Palaeococcus pacificus DY20341

Genome GCF_000725425.1 (Euryarchaeota); 3 of 5 orthologous groups present.

- XapA, Purine nucleoside phosphorylase (COG0005; EC 2.4.2.1): PAP_RS00255 (WP_048163957.1, 257 aa), PAP_RS06945 (WP_048165321.1, 267 aa)
  (1) a purine D-ribonucleoside + phosphate = a purine nucleobase + alpha-D-ribose 1-phosphate. (2) a purine 2'-deoxy-D-ribonucleoside + phosphate = a purine nucleobase + 2-deoxy-alpha-D-ribose 1-phosphate
- Apt, Adenine/guanine phosphoribosyltransferases (COG0503; EC 2.4.2.7): PAP_RS04040 (WP_048164813.1, 237 aa)
  AMP + diphosphate = 5-phospho-alpha-D-ribose 1-diphosphate + adenine
- Hpt1, Hypoxanthine phosphoribosyltransferase (COG2236; EC  2.4.2.8;EC 2.4.2.22): PAP_RS06620 (WP_048165262.1, 215 aa), PAP_RS09335 (WP_048165749.1, 154 aa)
  IMP + diphosphate = hypoxanthine + 5-phospho-alpha-D-ribose 1-diphosphate; XMP + diphosphate = xanthine + 5-phospho-alpha-D-ribose 1-diphosphate
Not found in this genome: DeoD (COG0813), HptA (COG0634)
